Organism: Allium sativum
Source: MapMan bin assignment (PLAZA 5.0)

Scaffold complex (5):
Asa0G03002, Asa2G04397, Asa6G01466, Asa6G04665, Asa7G06287

Transfer complex (5):
Asa3G04875, Asa6G00091, Asa1G03295, Asa6G06385, Asa6G00103

MapMan bin: Coenzyme metabolism > iron-sulfur cluster assembly machinery > plastidial SUF system > assembly phase
Identifier: 7.11.1.1
Parent bin: Coenzyme metabolism > iron-sulfur cluster assembly machinery > plastidial SUF system
Child terms with annotated genes: Coenzyme metabolism > iron-sulfur cluster assembly machinery > plastidial SUF system > assembly phase > SUF-BCD scaffold complex (5); Coenzyme metabolism > iron-sulfur cluster assembly machinery > plastidial SUF system > assembly phase > SUF-SE sulfur transfer complex (5)
